A KEGG organism pathway
Organism: Delphinus delphis (saddleback dolphin) (Eukaryotes > Animals > Mammals > Artiodactyla)
Derived from the reference map by orthology, which does not show that the pathway is active here.

## Interactions and regulation (reference wiring, genes placed by orthology)
* Estradiol-17beta binds ESR1/ESR2.
* Estradiol-17beta activates GPER1.
* GPER1 activates GNAS/132438430 [GNAS].
* GNAS/132438430 [GNAS] activates SRC and ADCY1 group (ADCY1, ADCY2, ADCY3, ADCY4, ADCY5, ADCY6, ADCY7, ADCY8, ADCY9).
* SRC activates MMP2/MMP9.
* MMP2/MMP9 activates HBEGF.
* HBEGF activates HBEGF.
* HBEGF activates EGFR.
* EGFR activates SHC1 group (SHC1, SHC2, SHC3, SHC4) and PIK3CA group (PIK3CA, PIK3CB, PIK3CD, PIK3R3, PIK3R2, PIK3R1).
* SHC1 group activates GRB2.
* GRB2 activates SOS2/SOS1/132422317 [SOS].
* SOS2/SOS1/132422317 [SOS] activates HRAS group (HRAS, KRAS, NRAS, 132422776 [HRAS]).
* HRAS group activates RAF1.
* RAF1 activates MAP2K1/MAP2K2.
* MAP2K1/MAP2K2 activates MAPK1/MAPK3.
* MAPK1/MAPK3 activates ESR1/ESR2 and CREB1 group (CREB1, ATF2, ATF4, CREB3L3, CREB3, CREB3L1, CREB3L2, CREB3L4, CREB5, ATF6B) by phosphorylation.
* ESR1/ESR2 binds FOS/JUN/SP1.
* PIK3CA group indirectly activates AKT3/AKT2/AKT1.
* ADCY1 group activates 3',5'-Cyclic AMP.
* 3',5'-Cyclic AMP activates PRKACA/PRKACB.
* PRKACA/PRKACB inhibits RAF1.
* The complex of NCOA1/NCOA2/NCOA3 + ESR1/ESR2 induces expression of BCL2, EBAG9, 132414514 [KRT1] group (132414514 [KRT1], 132414727 [KRT1], 132415297 [KRT1], 132415298 [KRT1]), CTSD, 132424021 [TFF1], PGR and GREB1.
* The complex of NCOA1/NCOA2/NCOA3 + ESR1/ESR2 induces expression of 132424021 [TFF1], PGR, TGFA and RARA.
* POMC activates OPRM1.
* OPRM1 activates GNAI1 group (GNAI1, GNAI2, GNAI3, GNAO1).
* GNAI1 group activates KCNJ3 group (KCNJ3, KCNJ6, KCNJ9, KCNJ5).
* 4-Aminobutanoate activates GABBR2/132432672 [GABBR].
* GABBR2/132432672 [GABBR] activates GNAI1 group.
* GRM1 activates GNAQ.
* GNAQ activates PLCB2 group (PLCB2, PLCB3, PLCB1, PLCB4).
* PLCB2 group activates Diacylglycerol and D-myo-Inositol 1,4,5-trisphosphate.
* D-myo-Inositol 1,4,5-trisphosphate activates ITPR1/ITPR2.
* Diacylglycerol activates PRKCD.
* PRKCD activates ADCY1 group.
* PRKACA/PRKACB inhibits KCNJ3 group.
* PRKACA/PRKACB activates CREB1 group by phosphorylation.
* Calcium cation activates CALM3 group (CALM3, CALM1, CALML6, CALM2, 132418959 [CALM], 132419870 [CALM], 132431738 [CALM], 132440234 [CALM]).
* CALM3 group activates NOS3.
* NOS3 activates Nitric oxide.
* Nitric oxide activates CREB1 group.
* Estradiol-17beta activates ESR1/ESR2.
* ESR1/ESR2 activates SRC.
* SRC activates PIK3CA group and HRAS group.
* AKT3/AKT2/AKT1 activates NOS3.

## Genes
* PIK3CA (132424916): (RefSeq) phosphatidylinositol 4,5-bisphosphate 3-kinase catalytic subunit alpha isoform [K00922; EC 2.7.1.153]
* PIK3CB (132425021): (RefSeq) phosphatidylinositol 4,5-bisphosphate 3-kinase catalytic subunit beta isoform [K00922; EC 2.7.1.153]
* PIK3CD (132426919): (RefSeq) phosphatidylinositol 4,5-bisphosphate 3-kinase catalytic subunit delta isoform [K00922; EC 2.7.1.153]
* CTSD (132430177): (RefSeq) cathepsin D [K01379; EC 3.4.23.5]
* MMP2 (132417178): (RefSeq) 72 kDa type IV collagenase [K01398; EC 3.4.24.24]
* MMP9 (132438467): (RefSeq) matrix metalloproteinase-9 [K01403; EC 3.4.24.35]
* BCL2 (132436327): apoptosis regulator Bcl-2 [K02161]
* CALM3 (132416799): (RefSeq) calmodulin-3 [K02183]
* 132418959: calmodulin-like [K02183]
* 132419870: calmodulin-like [K02183]
* CALM1 (132420053): (RefSeq) calmodulin-1 [K02183]
* 132431738: calmodulin-1-like [K02183]
* CALML6 (132434171): (RefSeq) calmodulin-like protein 6 [K02183]
* CALM2 (132434924): (RefSeq) calmodulin-2 [K02183]
* 132440234: calmodulin-1-like [K02183]
* PIK3R3 (132420358): phosphoinositide-3-kinase regulatory subunit alpha/beta/delta [K02649]
* PIK3R2 (132422912): phosphoinositide-3-kinase regulatory subunit alpha/beta/delta [K02649]
* PIK3R1 (132423528): phosphoinositide-3-kinase regulatory subunit alpha/beta/delta [K02649]
* 132422776: GTPase HRas [K02833]
* HRAS (132430204): GTPase HRas [K02833]
* SOS2 (132420292): son of sevenless [K03099]
* 132422317: son of sevenless [K03099]
* SOS1 (132434967): son of sevenless [K03099]
* HSP90AA1 (132419981): molecular chaperone HtpG [K04079]
* HSP90AB1 (132431962): molecular chaperone HtpG [K04079]
* OPRM1 (132436833): mu-type opioid receptor [K04215]
* GPER1 (132438393): G-protein coupled estrogen receptor 1 [K04246]
* PRKACA (132422814): (RefSeq) cAMP-dependent protein kinase catalytic subunit alpha [K04345; EC 2.7.11.11]
* PRKACB (132433502): (RefSeq) cAMP-dependent protein kinase catalytic subunit beta isoform X1 [K04345; EC 2.7.11.11]
* EGFR (132430855): (RefSeq) epidermal growth factor receptor isoform X1 [K04361; EC 2.7.10.1]
* GRB2 (132414414): growth factor receptor-bound protein 2 [K04364]
* RAF1 (132432526): (RefSeq) RAF proto-oncogene serine/threonine-protein kinase [K04366; EC 2.7.11.1]
* MAP2K1 (132420885): (RefSeq) dual specificity mitogen-activated protein kinase kinase 1 [K04368; EC 2.7.12.2]
* MAP2K2 (132422634): (RefSeq) dual specificity mitogen-activated protein kinase kinase 2 [K04369; EC 2.7.12.2]
* MAPK1 (132436061): (RefSeq) mitogen-activated protein kinase 1 isoform X1 [K04371; EC 2.7.11.24]
* MAPK3 (132438124): (RefSeq) mitogen-activated protein kinase 3 [K04371; EC 2.7.11.24]
* ATF4 (132434094): cyclic AMP-dependent transcription factor ATF-4 [K04374]
* FOS (132420103): proto-oncogene protein c-fos [K04379]
* JUN (132432422): transcription factor AP-1 [K04448]
* ATF2 (132428542): cyclic AMP-dependent transcription factor ATF-2 [K04450]
* AKT3 (132414392): (RefSeq) RAC-gamma serine/threonine-protein kinase isoform X1 [K04456; EC 2.7.11.1]
* AKT2 (132416502): (RefSeq) RAC-beta serine/threonine-protein kinase [K04456; EC 2.7.11.1]
* AKT1 (132419946): (RefSeq) RAC-alpha serine/threonine-protein kinase isoform X1 [K04456; EC 2.7.11.1]
* GNAO1 (132416288): guanine nucleotide-binding protein G(o) subunit alpha [K04534]
* GRM1 (132437232): metabotropic glutamate receptor 1 [K04603]
* GABBR2 (132427216): gamma-aminobutyric acid type B receptor [K04615]
* 132432672: gamma-aminobutyric acid type B receptor [K04615]
* GNAI1 (132430954): guanine nucleotide-binding protein G(i) subunit alpha [K04630]
* GNAI2 (132432317): guanine nucleotide-binding protein G(i) subunit alpha [K04630]
* GNAI3 (132434964): guanine nucleotide-binding protein G(i) subunit alpha [K04630]
* 132438430: guanine nucleotide-binding protein G(s) subunit alpha [K04632]
* GNAS (132438972): guanine nucleotide-binding protein G(s) subunit alpha [K04632]
* GNAQ (132427279): guanine nucleotide-binding protein G(q) subunit alpha [K04634]
* SP1 (132433724): transcription factor Sp1 [K04684]
* ITPR1 (132432469): inositol 1,4,5-triphosphate receptor type 1 [K04958]
* ITPR2 (132433561): inositol 1,4,5-triphosphate receptor type 2 [K04959]
* KCNJ3 (132428166): potassium inwardly-rectifying channel subfamily J member 3 [K04997]
* KCNJ5 (132428902): potassium inwardly-rectifying channel subfamily J member 5 [K04999]
* KCNJ6 (132424107): potassium inwardly-rectifying channel subfamily J member 6 [K05000]
* KCNJ9 (132438333): potassium inwardly-rectifying channel subfamily J member 9 [K05002]
* POMC (132435497): proopiomelanocortin [K05228]
* SRC (132437567): (RefSeq) proto-oncogene tyrosine-protein kinase Src isoform X1 [K05704; EC 2.7.10.2]
* PLCB2 (132420504): (RefSeq) 1-phosphatidylinositol 4,5-bisphosphate phosphodiesterase beta-2 isoform X2 [K05858; EC 3.1.4.11]
* PLCB3 (132430028): (RefSeq) 1-phosphatidylinositol 4,5-bisphosphate phosphodiesterase beta-3 isoform X1 [K05858; EC 3.1.4.11]
* PLCB1 (132437790): (RefSeq) 1-phosphatidylinositol 4,5-bisphosphate phosphodiesterase beta-1 isoform X1 [K05858; EC 3.1.4.11]
* PLCB4 (132437791): (RefSeq) 1-phosphatidylinositol 4,5-bisphosphate phosphodiesterase beta-4 [K05858; EC 3.1.4.11]
* CREB1 (132428407): cyclic AMP-responsive element-binding protein 1 [K05870]
* PRKCD (132432378): (RefSeq) protein kinase C delta type isoform X1 [K06068; EC 2.7.11.13]
* SHC1 (132437556): SHC-transforming protein 1 [K06279]
* 132414514: LOW QUALITY PROTEIN: keratin, type I cytoskeletal 24 [K07604]
* 132414727: keratin, type I cuticular Ha6 [K07604]
* 132415297: keratin, type I cytoskeletal 19 [K07604]
* 132415298: keratin, type I cytoskeletal 15 [K07604]
* KRAS (132433553): GTPase KRas [K07827]
* NRAS (132435506): GTPase NRas [K07828]
* ADCY1 (132430871): (RefSeq) adenylate cyclase type 1 [K08041; EC 4.6.1.1]
* ADCY2 (132423685): (RefSeq) adenylate cyclase type 2 [K08042; EC 4.6.1.1]
* ADCY3 (132435075): (RefSeq) adenylate cyclase type 3 [K08043; EC 4.6.1.1]
* ADCY4 (132420380): (RefSeq) adenylate cyclase type 4 [K08044; EC 4.6.1.1]
* ADCY5 (132424748): (RefSeq) adenylate cyclase type 5 [K08045; EC 4.6.1.1]
* ADCY6 (132433638): (RefSeq) adenylate cyclase type 6 [K08046; EC 4.6.1.1]
* ADCY7 (132417260): (RefSeq) adenylate cyclase type 7 [K08047; EC 4.6.1.1]
* ADCY8 (132440384): (RefSeq) adenylate cyclase type 8 [K08048; EC 4.6.1.1]
* ADCY9 (132437968): (RefSeq) adenylate cyclase type 9 [K08049; EC 4.6.1.1]
* HBEGF (132422059): heparin-binding EGF-like growth factor [K08523]
* RARA (132414899): retinoic acid receptor alpha [K08527]
* ESR1 (132436840): estrogen receptor alpha [K08550]
* ESR2 (132420210): estrogen receptor beta [K08551]
* PGR (132429012): progesterone receptor [K08556]
* TGFA (132435396): transforming growth factor, alpha [K08774]
* CREB5 (132431099): cyclic AMP-responsive element-binding protein 5 [K09047]
* CREB3L3 (132422637): cyclic AMP-responsive element-binding protein 3 [K09048]
* CREB3 (132427258): cyclic AMP-responsive element-binding protein 3 [K09048]
* CREB3L1 (132429190): cyclic AMP-responsive element-binding protein 3 [K09048]
* CREB3L2 (132431229): cyclic AMP-responsive element-binding protein 3 [K09048]
* CREB3L4 (132437113): cyclic AMP-responsive element-binding protein 3 [K09048]
* ATF6B (132432597): cyclic AMP-dependent transcription factor ATF-6 beta [K09049]
* NCOA1 (132435078): (RefSeq) nuclear receptor coactivator 1 isoform X1 [K09101; EC 2.3.1.48]
* HSP90B1 (132434005): heat shock protein 90kDa beta [K09487]
* FKBP5 (132432056): (RefSeq) peptidyl-prolyl cis-trans isomerase FKBP5 [K09571; EC 5.2.1.8]
* FKBP4 (132433415): (RefSeq) peptidyl-prolyl cis-trans isomerase FKBP4 [K09571; EC 5.2.1.8]
* NCOA2 (132413055): (RefSeq) nuclear receptor coactivator 2 isoform X1 [K11255]
* NCOA3 (132437496): (RefSeq) nuclear receptor coactivator 3 isoform X1 [K11256; EC 2.3.1.48]
* NOS3 (132431299): (RefSeq) nitric oxide synthase 3 [K13242; EC 1.14.13.39]
* SHC2 (132422522): SHC-transforming protein 2 [K17447]
* SHC3 (132426750): SHC-transforming protein 3 [K17448]
* SHC4 (132420612): SHC-transforming protein 4 [K17449]
* EBAG9 (132413217): estrogen receptor-binding fragment-associated gene 9 protein [K22455]
* 132424021: trefoil factor 1 [K22456]
* GREB1 (132435525): growth regulating estrogen receptor binding 1 [K27477]

This pathway is Estrogen signaling pathway - Delphinus delphis (saddleback dolphin).
KEGG pathway ddp04915
Class: Organismal Systems > Endocrine system

Estrogens are steroid hormones that regulate a plethora of physiological processes in mammals, including reproduction, cardiovascular protection, bone integrity, cellular homeostasis, and behavior. Estrogen mediates its cellular actions through two signaling pathways classified as "nuclear-initiated steroid signaling" and "membrane-initiated steroid signaling". In the "nuclear" pathway, estrogen binds either ERalpha or ERbeta, which in turn translocates to the nucleus, binds DNA at ERE elements and activates the expression of ERE-dependent genes. In "membrane" pathway, Estrogen can exert its actions through a subpopulation of ER at the plasma membrane (mER) or novel G-protein coupled E2 receptors (GPER). Upon activation of these receptors various signaling pathways (i.e. Ca2+, cAMP, protein kinase cascades) are rapidly activated and ultimately influence downstream transcription factors.
